One subsystem of EMBL GEMs Fontibacillus panacisegetis DSM 28129, a genome-scale metabolic model of Fontibacillus panacisegetis DSM 28129: 6 reactions and 4 genes.
The model file names no subsystems; reactions are grouped by the subsystem or pathway that their identifiers have in BiGG, VMH, KEGG or MetaCyc, so a group may be only a fragment of its pathway.

- H2O + Lactose-6-phosphate → D-Glucose + D-Galactose 6-phosphate in the cytosol. 6-phospho-beta-galactosidase, encoded by WP_091230644.1.
- D-Galactose 6-phosphate ⇌ D-Tagatose 6-phosphate in the cytosol. Galactose-6-phosphate isomerase, no gene assigned.
- Alpha-D-Galactose 1-phosphate + H+ + UTP ⇌ Diphosphate + UDPgalactose in the cytosol. Galactose 1 phosphate uridylyltransferase (EC 2.7.7.64), encoded by WP_091233176.1.
- H2O + Raffinose → D-Galactose + Sucrose in the cytosol. Raffinose galactohydrolase (EC 3.2.1.22), encoded by WP_091231871.1.
- H2O + Tryptophanyl-beta-D-glucuronide → D-Glucuronate + H+ + L-Tryptophan in the cytosol. Beta-glucuronidase (tryptophanyl), encoded by WP_091228195.1.
- L-Tryptophan + UDP-D-glucuronate ⇌ UDP + Tryptophanyl-beta-D-glucuronide in the cytosol. Glucuronosyltransferase (tryptophanyl), no gene assigned.

Genes: WP_091230644.1, WP_091233176.1, WP_091228195.1, WP_091231871.1

Subsystem: Galactose metabolism